L-phenylalanine biosynthesis in Candidatus Ruthia magnifica str. Cm (Calyptogena magnifica)

Class: Amino-acid biosynthesis. Proteins placed by automatic annotation (unreviewed entries).

Sub-pathway: phenylpyruvate from prephenate
Step 1 of 1: prephenate dehydratase (EC 4.2.1.51); chorismate mutase (EC 5.4.99.5). Genes: Rmag_0626 (A1AWR8)
  prephenate + H(+) = 3-phenylpyruvate + CO2 + H2O [RHEA:21648]
  chorismate = prephenate [RHEA:13897]
